2690837.3 (emmamglass/ProbioticsAndWomensHealth): Nicotinate and nicotinamide metabolism
Organism: Eggerthella guodeyinii
18 reactions and 23 genes.
The model file names no subsystems; reactions are grouped by the subsystem or pathway that their identifiers have in BiGG, VMH, KEGG or MetaCyc, so a group may be only a fragment of its pathway.
Identifiers like ldn:H9L06_04415 are KEGG genes, often of other species, which seem to stand in for this genome's matching genes.

- L-Aspartate + NADP <=> Iminoaspartate + NADPH + H+ in the cytosol. L-aspartate:NADP+ oxidoreductase (deaminating) (EC 1.4.1.21), encoded by ldn:H9L06_04415.
- NAD + L-Aspartate <=> NADH + H+ + Iminoaspartate in the cytosol. L-aspartate:NAD+ oxidoreductase (deaminating) (EC 1.4.1.21), encoded by ldn:H9L06_04415.
- Glycerone-phosphate + Iminoaspartate => Quinolinate + 2 H2O + Phosphate + H+ in the cytosol. Quinolinate Synthase (EC 2.5.1.72), encoded by saga:M5M_19155.
- ATP + NAD <=> NADP + ADP + H+ in the cytosol. Rxnbwi-19.X (EC 2.7.1.23), encoded by ele:Elen_2116.
- 2,5-Dihydroxypyridine + O2 => N-Formyl maleamic acid + H+ in the cytosol. 2,5-Dihydroxypyridine:Oxygen 5,6-Oxidoreductase (EC 1.13.11.9), encoded by has:Halsa_0295.
- H2O + NAD => AMP + 2 H+ + Nicotinamide ribonucleotide in the cytosol. NAD diphosphatase (EC 3.6.1.22, 3.6.1.9), encoded by amih:CO731_03398 or fbu:UJ101_01611.
- Nicotinamide ribonucleotide + H2O <=> N-Ribosylnicotinamide + Phosphate in the cytosol. Nicotinamide ribonucleotide phosphohydrolase (EC 3.1.3.5), encoded by emt:CPZ25_014430 or ele:Elen_0193 or gpa:GPA_27650 or hyz:AXW84_09090 or cpas:Clopa_3896 or bih:BIP78_1623.
- Phosphate + N-Ribosylnicotinamide <=> H+ + Nicotinamide + Ribose 1-phosphate in the cytosol. N-Ribosylnicotinamide:orthophosphate ribosyltransferase (EC 2.4.2.1), encoded by ele:Elen_1889.
- Nicotinamide + H2O <=> NH3 + Niacin in the cytosol. Nicotinamidase (EC 3.5.1.19, 3.5.1.4), encoded by top:TOPB45_0407 or eyy:EGYY_23590.
- Nicotinate ribonucleotide + PPi <=> Niacin + PRPP in the cytosol. Nicotinate Phosphoribosyltransferase (EC 2.4.2.11), encoded by aaxa:NCTC10138_01451 or ele:Elen_1148.
- Nicotinate D-ribonucleoside + Phosphate <=> H+ + Niacin + Ribose 1-phosphate in the cytosol. Nicotinate D-ribonucleoside:orthophosphate ribosyltransferase (EC 2.4.2.1), encoded by ele:Elen_1889.
- ATP + Nicotinamide ribonucleotide <=> NAD + PPi in the cytosol. Atp:Nicotinamide-Nucleotide Adenylyltransferase, Nucleus (EC 2.7.7.1, 2.7.7.18), encoded by ccel:CCDG5_0474 or mul:MUL_3692 or ele:Elen_2008.
- H2O + Nicotinamide ribonucleotide <=> NH3 + Nicotinate ribonucleotide in the cytosol. Nicotinamide-D-ribonucleotide amidohydrolase (EC 3.5.1.42), encoded by ele:Elen_1620.
- H2O + Nicotinate ribonucleotide => Nicotinate D-ribonucleoside + Phosphate in the cytosol. Nicotinate D-ribonucleotide phosphohydrolase (EC 3.1.3.5), encoded by emt:CPZ25_014430 or ele:Elen_0193 or gpa:GPA_27650 or hyz:AXW84_09090 or cpas:Clopa_3896 or bih:BIP78_1623.
- ATP + Nicotinate ribonucleotide => Deamido-NAD + PPi in the cytosol. Atp:Nicotinamide-Nucleotide Adenylyltransferase, Nucleus (EC 2.7.7.1, 2.7.7.18), encoded by ccel:CCDG5_0474 or mul:MUL_3692 or ele:Elen_2008.
- ATP + NH3 + Deamido-NAD => NAD + PPi + AMP + 2 H+ in the cytosol. Nad(+) Synthetase (EC 6.3.1.5, 6.3.5.1), encoded by ele:Elen_2828.
- H2O + Deamido-NAD <=> AMP + 2 H+ + Nicotinate ribonucleotide in the cytosol. Deamino-NAD+ nucleotidohydrolase (EC 3.6.1.22, 3.6.1.9), encoded by amih:CO731_03398 or fbu:UJ101_01611.
- Maleate + NH3 <=> Maleamate + H2O in the cytosol. Maleamate Amidohydrolase (EC 3.5.1.107), encoded by pye:A6J80_00025.

Genes: ldn:H9L06_04415, aaxa:NCTC10138_01451, ele:Elen_1148, emt:CPZ25_014430, ele:Elen_0193, gpa:GPA_27650, hyz:AXW84_09090, cpas:Clopa_3896, bih:BIP78_1623, top:TOPB45_0407, eyy:EGYY_23590, ccel:CCDG5_0474, mul:MUL_3692, ele:Elen_2008, ele:Elen_2116, has:Halsa_0295, ele:Elen_1620, ele:Elen_2828, amih:CO731_03398, fbu:UJ101_01611, ele:Elen_1889, pye:A6J80_00025, saga:M5M_19155